Gut microbiome atlas model msp_1987: Sphingolipid metabolism
Organism: unclassified Muribaculaceae (metagenomic species pangenome msp_1987)
6 reactions.
The model file names no subsystems; reactions are grouped by the subsystem or pathway that their identifiers have in BiGG, VMH, KEGG or MetaCyc, so a group may be only a fragment of its pathway.

1. beta-D-Galactosyl-1,4-beta-D-glucosylceramide galactohydrolase (rxn02409), EC 3.2.1.23
   H2O + LacCer → beta D-Galactose + Glucocerebroside  (cytosol)

2. D-Glucosyl-N-acylsphingosine glucohydrolase (rxn01089), EC 3.2.1.45
   H2O + Glucocerebroside → D-Glucose + Ceramide  (cytosol)

3. Acylneuraminyl hydrolase (rxn02821), EC 3.2.1.18
   H2O + GM4 → Neu5Ac + Cerebroside  (cytosol)

4. Sulfatide sulfohydrolase (rxn06798), EC 3.1.6.1, 3.1.6.8
   H2O + Sulfatide → Sulfate + H+ + Cerebroside  (cytosol)

5. beta-D-Galactosyl-1,4-beta-D-glucosylceramide galactohydrolase (rxn11567), EC 3.2.1.23
   H2O + LacCer → Galactose + Glucocerebroside  (cytosol)

6. Digalactosylceramide galactohydrolase (rxn11587), EC 3.2.1.22
   H2O + Digalactosylceramide → Galactose + Cerebroside  (cytosol)